MapMan bin: RNA processing > RNA homeostasis > mRNA stress granule formation
Species: Cucumis sativus
Database: MapMan bin assignment (MapMan store resource 536)
Identifier: 16.4.9
Parent bin: RNA processing > RNA homeostasis
Child terms with annotated genes: RNA processing > RNA homeostasis > mRNA stress granule formation > mRNA endoribonuclease (G3BP) (3); RNA processing > RNA homeostasis > mRNA stress granule formation > regulatory factor (TZF) (11); RNA processing > RNA homeostasis > mRNA stress granule formation > stress granule assembly factor (UBP1) (2); RNA processing > RNA homeostasis > mRNA stress granule formation > regulatory protein (UBA1/2) of UBP1 activity (3); RNA processing > RNA homeostasis > mRNA stress granule formation > regulatory factor (RBP45/47) (5); RNA processing > RNA homeostasis > mRNA stress granule formation > mRNA endoribonuclease (TSN) (1); RNA processing > RNA homeostasis > mRNA stress granule formation > regulatory protein (AN) (1)

RNA processing > RNA homeostasis > mRNA stress granule formation > mRNA endoribonuclease (G3BP) (3):
- csav3_3g011650
- csav3_1g002980
- csav3_6g007380

RNA processing > RNA homeostasis > mRNA stress granule formation > regulatory factor (TZF) (11):
- csav3_4g004250
- csav3_3g039280
- csav3_5g010210
- csav3_7g005830
- csav3_6g016180
- csav3_3g032140
- csav3_2g025800
- csav3_2g001650
- csav3_1g040060
- csav3_ung046340
- csav3_4g035420

RNA processing > RNA homeostasis > mRNA stress granule formation > stress granule assembly factor (UBP1) (2):
csav3_3g030840, csav3_7g034260

RNA processing > RNA homeostasis > mRNA stress granule formation > regulatory protein (UBA1/2) of UBP1 activity (3):
csav3_2g017690, csav3_3g038940, csav3_4g008320

RNA processing > RNA homeostasis > mRNA stress granule formation > regulatory factor (RBP45/47) (5):
- csav3_1g010850
- csav3_4g034120
- csav3_2g014110
- csav3_5g004230
- csav3_2g028130

RNA processing > RNA homeostasis > mRNA stress granule formation > mRNA endoribonuclease (TSN) (1):
- csav3_1g000020

RNA processing > RNA homeostasis > mRNA stress granule formation > regulatory protein (AN) (1):
- csav3_3g008650
